Clusters of the STRING functional association network
Organism: Plasmodium vivax Sal-1

Mixed, incl. NOG1, N-terminal helical domain, and Zinc finger, double-stranded RNA binding: PVX_085330, PVX_113785, PVX_117245, PVX_079810, PVX_000620
Mixed, incl. Domain of unknown function DUF4217, and Helicase conserved C-terminal domain: PVX_123535, PVX_115330, PVX_096270, PVX_001940, PVX_198290
mRNA decay by 3 to 5 exoribonuclease, and HRDC domain: PVX_122185, PVX_085150, PVX_113270, PVX_114935, PVX_115185, PVX_118000, PVX_098615, PVX_098745, PVX_098935, PVX_094405, PVX_082925, PVX_000730, PVX_003915, PVX_096320, PVX_087155
Nuclear exosome (RNase complex), and Ribonuclease II/R, conserved site: PVX_122185, PVX_085150, PVX_113270, PVX_114935, PVX_115185, PVX_118000, PVX_082925, PVX_000730, PVX_096320, PVX_087155
tRNA surveillance: PVX_122185, PVX_118000, PVX_082925, PVX_000730, PVX_096320
16S rRNA methyltransferase RsmB/F, and rRNA (uridine-2-O-)-methyltransferase activity: PVX_122310, PVX_117505, PVX_091200, PVX_083490, PVX_087750, PVX_001880
Preribosome, small subunit precursor, and K Homology domain, type 1: PVX_117000, PVX_117885, PVX_092440, PVX_090025, PVX_090095, PVX_002815
tRNA methylation, and tRNA-dihydrouridine synthase: PVX_122150, PVX_122610, PVX_122780, PVX_086000, PVX_086005, PVX_086055, PVX_091590, PVX_091980, PVX_092300, PVX_098870, PVX_098875, PVX_099075, PVX_099140, PVX_099355, PVX_083055, PVX_079970, PVX_080135, PVX_001790, PVX_093530
tRNA methylation: PVX_122610, PVX_122780, PVX_086000, PVX_086055, PVX_091590, PVX_091980, PVX_098870, PVX_099075, PVX_099140, PVX_083055, PVX_079970, PVX_080135, PVX_001790, PVX_093530
tRNA methyltransferase complex, and tRNA (guanine-N7-)-methyltransferase activity: PVX_122610, PVX_086000, PVX_091590, PVX_091980, PVX_099075
rRNA (guanine-N7)-methylation, and SAM-dependent methyltransferase TRM5/TYW2-type: PVX_086055, PVX_099140, PVX_083055, PVX_080135, PVX_001790
tRNA aminoacylation, and Recycling of eIF2:GDP: PVX_122485, PVX_123380, PVX_123385, PVX_123480, PVX_123597, PVX_123885, PVX_084645, PVX_085120, PVX_085460, PVX_085610, PVX_085920, PVX_113350, PVX_114255, PVX_114540, PVX_114835, PVX_115345, PVX_117360, PVX_118235, PVX_118270, PVX_118375, PVX_090880, PVX_091505, PVX_088930, PVX_088945, PVX_089895, PVX_099120, PVX_099680, PVX_094445, PVX_094750, PVX_094910, PVX_094980, PVX_082520, PVX_082575, PVX_082775, PVX_083355, PVX_083400, PVX_100545, PVX_101425, PVX_101475, PVX_080525, PVX_081300, PVX_081395, PVX_081610, PVX_081705, PVX_088145, PVX_000545, PVX_098040, PVX_119665, PVX_002940, PVX_001810, PVX_110980, PVX_087015
tRNA aminoacylation: PVX_122485, PVX_123380, PVX_123480, PVX_123597, PVX_123885, PVX_085460, PVX_085610, PVX_113350, PVX_114255, PVX_114540, PVX_114835, PVX_115345, PVX_117360, PVX_118375, PVX_090880, PVX_091505, PVX_088945, PVX_089895, PVX_099120, PVX_099680, PVX_094445, PVX_094980, PVX_082520, PVX_082575, PVX_082775, PVX_083355, PVX_083400, PVX_100545, PVX_101475, PVX_080525, PVX_081300, PVX_081610, PVX_088145, PVX_000545, PVX_098040, PVX_119665, PVX_002940, PVX_110980
tRNA aminoacylation for protein translation: PVX_122485, PVX_123380, PVX_123480, PVX_123597, PVX_123885, PVX_085460, PVX_085610, PVX_114255, PVX_114835, PVX_115345, PVX_117360, PVX_118375, PVX_091505, PVX_088945, PVX_099120, PVX_099680, PVX_094445, PVX_094980, PVX_082520, PVX_082575, PVX_082775, PVX_083355, PVX_083400, PVX_101475, PVX_080525, PVX_081610, PVX_088145, PVX_000545, PVX_119665, PVX_110980
tRNA aminoacylation for protein translation: PVX_123380, PVX_123597, PVX_123885, PVX_085460, PVX_085610, PVX_114255, PVX_114835, PVX_115345, PVX_118375, PVX_091505, PVX_088945, PVX_099120, PVX_099680, PVX_094980, PVX_082520, PVX_082575, PVX_082775, PVX_083355, PVX_083400, PVX_101475, PVX_080525, PVX_081610, PVX_088145
Cytosolic tRNA aminoacylation, and Anticodon-binding domain of tRNA ligase: PVX_123380, PVX_123597, PVX_123885, PVX_085610, PVX_114255, PVX_114835, PVX_118375, PVX_088945, PVX_099120, PVX_099680, PVX_082520, PVX_082575, PVX_083355, PVX_083400
Cytosolic tRNA aminoacylation: PVX_123380, PVX_114255, PVX_118375, PVX_082575, PVX_083355
Anticodon-binding domain of tRNA ligase, and Arginine-tRNA ligase: PVX_123885, PVX_114835, PVX_088945, PVX_099120, PVX_099680
Tyrosine-tRNA ligase, and Threonyl/alanyl tRNA synthetase, SAD: PVX_085460, PVX_115345, PVX_091505, PVX_094980, PVX_088145
seryl-tRNA aminoacylation, and Methionyl-tRNA synthetase: PVX_122485, PVX_123480, PVX_094445, PVX_000545, PVX_110980
Recycling of eIF2:GDP, and Histidyl-tRNA synthetase: PVX_123385, PVX_085120, PVX_085920, PVX_118235, PVX_118270, PVX_088930, PVX_094750, PVX_094910, PVX_101425, PVX_081395, PVX_081705, PVX_087015
Recycling of eIF2:GDP: PVX_085920, PVX_088930, PVX_094750, PVX_101425, PVX_081705
